Protein homeostasis > ubiquitin-proteasome system > ubiquitin-fold protein conjugation > SUMO conjugation (sumoylation) > SUMO activating E1 heterodimer > small component SAE1
Zea mays, MapMan bin assignment (MapMan store resource 537)

Identifier: 19.2.2.2.2.1
Parent bin: Protein homeostasis > ubiquitin-proteasome system > ubiquitin-fold protein conjugation > SUMO conjugation (sumoylation) > SUMO activating E1 heterodimer

Genes assigned to this bin (1):
- LOC100284284 (uncharacterized LOC100284284)
